Riboflavin biosynthesis in Aspergillus nidulans FGSC A4

Class: Cofactor biosynthesis. Proteins placed by automatic annotation (unreviewed entries).

Sub-pathway: 2-hydroxy-3-oxobutyl phosphate from D-ribulose 5-phosphate
Step 1 of 1: 3,4-dihydroxy-2-butanone-4-phosphate synthase (EC 4.1.99.12). Genes: ANIA_05497 (Q5B1T3)
  D-ribulose 5-phosphate = (2S)-2-hydroxy-3-oxobutyl phosphate + formate + H(+) [RHEA:18457]

Sub-pathway: riboflavin from 2-hydroxy-3-oxobutyl phosphate and 5-amino-6-(D-ribitylamino)uracil
Step 1 of 2: 6,7-dimethyl-8-ribityllumazine synthase (EC 2.5.1.78). Genes: ANIA_10718 (C8VFD4)
  (2S)-2-hydroxy-3-oxobutyl phosphate + 5-amino-6-(D-ribitylamino)uracil = 6,7-dimethyl-8-(1-D-ribityl)lumazine + phosphate + 2 H2O + H(+) [RHEA:26152]
